# Cell wall organisation > cellulose > cellulose synthase complex (CSC) > secondary cell wall CSC

Organism: Actinidia chinensis
Source: MapMan bin assignment (PLAZA 5.0)

Cell wall organisation > cellulose > cellulose synthase complex (CSC) > secondary cell wall CSC > regulatory protein (TED) (3):
Actinidia29602, Actinidia06640, Actinidia15159

Identifier: 21.1.1.5
Parent bin: Cell wall organisation > cellulose > cellulose synthase complex (CSC)
Child terms with annotated genes: Cell wall organisation > cellulose > cellulose synthase complex (CSC) > secondary cell wall CSC > regulatory protein (TED) (3)
